Pathway: map04900 - Neofusicoccum parvum
KEGG pathway npa04900
Organism: Neofusicoccum parvum (Eukaryotes > Fungi > Ascomycetes > Dothideomycetes)
The steps and any description are KEGG's general ones. This genome's genes are matched to them by orthology.

[Genes]
* UCRNP2_2224: putative lysosomal acid lipase cholesteryl ester hydrolase precursor protein [K01052; EC 3.1.1.13]
* UCRNP2_10280: putative alpha beta hydrolase protein [K01054; EC 3.1.1.23]
* UCRNP2_6435: putative gtp cyclohydrolase i protein [K01495; EC 3.5.4.16]
* UCRNP2_3536: putative aromatic-l-amino-acid decarboxylase protein [K01593; EC 4.1.1.28, 4.1.1.105]
* UCRNP2_6834: putative glycogen synthase kinase protein [K03083; EC 2.7.11.26]
* UCRNP2_1316: putative hsp70 chaperone protein [K03283]
* UCRNP2_6185: putative hsp70-like protein [K03283]
* UCRNP2_10286: putative heat shock protein 90 protein [K04079]
* UCRNP2_7319: putative mitogen-activated protein kinase protein [K04371; EC 2.7.11.24]
* UCRNP2_8098: putative g protein complex beta subunit protein [K04536]
* UCRNP2_10131: putative guanine nucleotide-binding protein alpha subunit protein [K04630]
* UCRNP2_7844: putative guanine nucleotide-binding protein alpha-3 subunit protein [K04630]
* UCRNP2_4759: putative histone deacetylase rpd3 protein [K06067; EC 3.5.1.98]
* UCRNP2_8063: putative histone deacetylase rpd3 protein [K06067; EC 3.5.1.98]
* UCRNP2_4307: putative phosphatidylinositol 3-kinase tor2 protein [K07203; EC 2.7.11.1]
* UCRNP2_2139: putative beta protein [K07375]
* UCRNP2_7202: putative beta-tubulin protein [K07375]
